Glutathione biosynthesis in Roseivivax jejudonensis

Class: Sulfur metabolism. Proteins placed by automatic annotation (unreviewed entries).

Sub-pathway: glutathione from L-cysteine and L-glutamate
Step 2 of 2: glutathione synthase (EC 6.3.2.3). Genes: gshB (ROJ8625_00463, A0A1X6Y9E0)
  gamma-L-glutamyl-L-cysteine + glycine + ATP = glutathione + ADP + phosphate + H(+) [RHEA:13557]
